A KEGG organism pathway
Organism: Paracoccus kondratievae (Prokaryotes > Bacteria > Alphaproteobacteria > Paracoccus)
Genes are placed on KEGG's reference pathway by orthology. The organism may not use every step.

Reactions:
  3-Hydroxy-3-(4-methylpent-3-en-1-yl)glutaryl-CoA => 7-Methyl-3-oxo-6-octenoyl-CoA. 3-Hydroxy-3-(4-methylpent-3-en-1-yl)glutaryl-CoA <=> 7-Methyl-3-oxo-6-octenoyl-CoA + Acetate (R08090, EC 4.1.3.4). Catalysed by hydroxymethylglutaryl-CoA lyase: F8A10_11810.
  (2E)-5-Methylhexa-2,4-dienoyl-CoA => 3-Hydroxy-5-methylhex-4-enoyl-CoA. (2E)-5-Methylhexa-2,4-dienoyl-CoA + H2O <=> 3-Hydroxy-5-methylhex-4-enoyl-CoA (R08093, EC 4.2.1.17). Catalysed by 3-hydroxyacyl-CoA dehydrogenase / enoyl-CoA hydratase / 3-hydroxybutyryl-CoA epimerase: F8A10_18390.
  3-Hydroxy-5-methylhex-4-enoyl-CoA => 5-Methyl-3-oxo-4-hexenoyl-CoA. 3-Hydroxy-5-methylhex-4-enoyl-CoA + NAD+ <=> 5-Methyl-3-oxo-4-hexenoyl-CoA + NADH + H+ (R08094, EC 1.1.1.35). Catalysed by 3-hydroxyacyl-CoA dehydrogenase / enoyl-CoA hydratase / 3-hydroxybutyryl-CoA epimerase: F8A10_18390.
  cis-2-Methyl-5-isopropylhexa-2,5-dienoyl-CoA => 3-Hydroxy-2,6-dimethyl-5-methylene-heptanoyl-CoA. cis-2-Methyl-5-isopropylhexa-2,5-dienoyl-CoA + H2O <=> 3-Hydroxy-2,6-dimethyl-5-methylene-heptanoyl-CoA (R06411, EC 4.2.1.17). Catalysed by 3-hydroxyacyl-CoA dehydrogenase / enoyl-CoA hydratase / 3-hydroxybutyryl-CoA epimerase: F8A10_18390.
  trans-2-Methyl-5-isopropylhexa-2,5-dienoyl-CoA => 3-Hydroxy-2,6-dimethyl-5-methylene-heptanoyl-CoA. trans-2-Methyl-5-isopropylhexa-2,5-dienoyl-CoA + H2O <=> 3-Hydroxy-2,6-dimethyl-5-methylene-heptanoyl-CoA (R06412, EC 4.2.1.17). Catalysed by 3-hydroxyacyl-CoA dehydrogenase / enoyl-CoA hydratase / 3-hydroxybutyryl-CoA epimerase: F8A10_18390.

This pathway is Pinene, camphor and geraniol degradation - Paracoccus kondratievae.
KEGG pathway pkd00907
Class: Metabolism > Metabolism of terpenoids and polyketides
